Organism: Danio rerio

Inferred computationally, by protein orthology, from the curated human pathway; names of forms and residue numbers follow that pathway's proteins.

Steps, following the curated links (steps without a link are placed after those that make their inputs):

Step 1. GRKs bind ADRB2:Catecholamine
Inputs: ADRB2:ADR,NAd + GRK2, GRK3, GRK5, GRK6
Outputs: ADRB2:Catecholamine:GRK
Compartment: plasma membrane
Where:
  ADRB2:ADR,NAd = complex of adrb2a, ADR, NAd
  ADR, NAd = any of ADR, NAd
  ADR = (R)-adrenaline(1+)
  NAd = (R)-noradrenaline(1+)
  GRK2, GRK3, GRK5, GRK6 = any of GRK2 (grk3), ADRBK2 (grk3), E7F3T7
  ADRB2:Catecholamine:GRK = complex of ADRB2:ADR,NAd, GRK2, GRK3, GRK5, GRK6
References, PMID: 16460808, 7781920, 21868357, 8514797, 16687412, 2871555, 8672451, 8120045
Follows, from another pathway: ADRB1 bind ADR,NAd
Next: step 2

Step 2. ADRB2 in ADRB2:GRK complex is phosphorylated
Inputs: ADRB2:Catecholamine:GRK [plasma membrane] + ATP [cytosol]
Outputs: ADP [cytosol] + pS-ADRB2:Catecholamine:GRK [plasma membrane]
Catalysed by: ADRB2:Catecholamine:GRK [plasma membrane], beta-adrenergic receptor kinase activity (active unit: GRK2, GRK3, GRK5, GRK6) (EC 2.7.11.15)
Where:
  pS-ADRB2:Catecholamine:GRK = complex of ADR, NAd, GRK2, GRK3, GRK5, GRK6, phospho-adrb2a
  phospho-adrb2a: with O-phospho-L-serine
References, PMID: 16460808, 7781920, 21868357, 8514797, 16687412, 2871555, 8672451, 8120045
Next: step 3

Step 3. ADRB2:GRK complex dissociates to Phosphorylated ADRB2
Inputs: pS-ADRB2:Catecholamine:GRK
Outputs: pS-ADRB2:Catecholamine + GRK2, GRK3, GRK5, GRK6
Compartment: plasma membrane
Where:
  pS-ADRB2:Catecholamine = complex of ADR, NAd, phospho-adrb2a
References, PMID: 16460808, 7781920, 21868357, 8514797, 16687412, 2871555, 8672451, 8120045
Next: step 4

Step 4. ADRB2:Catecholamine binds ARRB1, ARRB2
Inputs: pS-ADRB2:Catecholamine [plasma membrane] + ARRB [cytosol]
Outputs: pS-ADRB2:Catecholamine:ARRB1,ARRB2 [plasma membrane]
Where:
  ARRB = any of ARRB1, arrb2a
  pS-ADRB2:Catecholamine:ARRB1,ARRB2 = complex of pS-ADRB2:Catecholamine, ARRB
References, PMID: 16460808, 2163110, 8340388, 1517224

Step 5. PDE4A binds PDE4A inhibitors
Inputs: PDE4A + PDE4A inhibitors
Outputs: PDE4A:PDE4A inhibitors
Compartment: cytosol
Where:
  PDE4A inhibitors = any of pentoxifylline, apremilast, crisaborole, ibudilast, piclamilast, roflumilast, rolipram, cilomilast, CHF-6001
  pentoxifylline = pentoxifylline [Guide to Pharmacology:7095]
  apremilast = apremilast [Guide to Pharmacology:7372]
  crisaborole = crisaborole [Guide to Pharmacology:9151]
  ibudilast = ibudilast [Guide to Pharmacology:7399]
  piclamilast = Piclamilast [PubChem Compound:154575]
  roflumilast = roflumilast [Guide to Pharmacology:6962]
  rolipram = rolipram [Guide to Pharmacology:5260]
  cilomilast = cilomilast [Guide to Pharmacology:7407]
  CHF-6001 = CHF-6001 [PubChem Compound:70662473]
  PDE4A:PDE4A inhibitors = complex of PDE4A, PDE4A inhibitors
References, PMID: 19929708, 29443750, 30833991, 32226383, 33049737, 31279028, 32618402, 19105585, 31399091, 20381629, 19876791, 29602314, 18044684, 16313925, 32540603, 26417854, 32497535, 17168849, 32715661, 15765929

Step 6. cAMP degradation by Phosphodiesterases
Inputs: cAMP + H2O
Outputs: AMP
Compartment: cytosol
Catalysed by: cAMP PDEs, 3',5'-cyclic-AMP phosphodiesterase activity (EC 3.1.4.53)
Where:
  cAMP = 3',5'-cyclic AMP(1-)
  cAMP PDEs = any of Phosphodiesterases, dual (cAMP, cGMP) activity, Phosphodiesterases, cyclic AMP-selective
  Phosphodiesterases, dual (cAMP, cGMP) activity = any of PDE1A, PDE11A
  Phosphodiesterases, cyclic AMP-selective = any of PDE4A,C,D, PDE8A
  PDE4A,C,D = any of PDE4A, A0A0R4IMH2
References, PMID: 15798894, 15769620

Step 7. PDE3B hydrolyses cAMP to AMP
Inputs: cAMP + H2O
Outputs: AMP
Compartment: cytosol
Catalysed by: PDE3B, 3',5'-cyclic-AMP phosphodiesterase activity (EC 3.1.4.53)
References, PMID: 15769620

Step 8. PDE4A hydrolyses cAMP to AMP
Inputs: cAMP + H2O
Outputs: AMP
Compartment: cytosol
Catalysed by: PDE4A, 3',5'-cyclic-AMP phosphodiesterase activity (EC 3.1.4.53)
References, PMID: 24687066, 15769620

Genes (sub-pathways included) (16): A0A0R4IMH2, A0A1D5NSM7, E7F3T7, adrb2a, arrb1, arrb2a, grk3, pde11a, pde1a, pde4a, pde8a, prkacab, prkacba, prkar1aa, prkar1b, prkar2aa

Pathway: G alpha (s) signalling events
Reactome R-DRE-418555

Parent pathway: GPCR downstream signalling
Child pathways:
- GPER1 signaling

References, PMID: 11007482, 9417641, 12036966